Carbohydrate metabolism > nucleotide sugar biosynthesis > nucleotide rhamnose biosynthesis
Magnolia biondii, MapMan bin assignment (PLAZA 5.0)

Identifier: 3.13.6
Parent bin: Carbohydrate metabolism > nucleotide sugar biosynthesis
Child terms with annotated genes: Carbohydrate metabolism > nucleotide sugar biosynthesis > nucleotide rhamnose biosynthesis > UDP-L-rhamnose synthase (RHM) (3); Carbohydrate metabolism > nucleotide sugar biosynthesis > nucleotide rhamnose biosynthesis > dTDP-rhamnose synthase (NRS-ER) (1)

Carbohydrate metabolism > nucleotide sugar biosynthesis > nucleotide rhamnose biosynthesis > UDP-L-rhamnose synthase (RHM) (3):
- MBI06_g20683_MAGBIO
- MBI07_g30206_MAGBIO
- MBI14_g08077_MAGBIO

Carbohydrate metabolism > nucleotide sugar biosynthesis > nucleotide rhamnose biosynthesis > dTDP-rhamnose synthase (NRS-ER) (1):
- MBI12_g36685_MAGBIO
